A KEGG organism pathway
Organism: Tympanuchus pallidicinctus (lesser prairie-chicken) (Eukaryotes > Animals > Birds > Galliformes)
The steps and any description are KEGG's general ones. This genome's genes are matched to them by orthology.

[Reactions]
Starch => D-Glucose. Starch + H2O <=> D-Glucose + Starch (R01790, EC 3.2.1.3). Catalysed by maltase-glucoamylase: SI (128081932).
Maltose => D-Glucose. Maltose + H2O <=> 2 D-Glucose (R00028, EC 3.2.1.20). Catalysed by alpha-glucosidase: 128079499; maltase-glucoamylase: SI; lysosomal alpha-glucosidase: 128079293, GAA (128082886); neutral alpha-glucosidase C: GANC (128087416).
Dextrin => D-Glucose. Dextrin + H2O <=> D-Glucose + Dextrin (R01791, EC 3.2.1.3). Catalysed by maltase-glucoamylase: SI.
Sucrose => D-Glucose + D-Fructose. Sucrose + H2O <=> D-Fructose + D-Glucose (R00801, EC 3.2.1.20). Catalysed by alpha-glucosidase: 128079499; maltase-glucoamylase: SI; lysosomal alpha-glucosidase: 128079293, GAA; neutral alpha-glucosidase C: GANC.

The pathway described above: Starch and sucrose metabolism - Tympanuchus pallidicinctus (lesser prairie-chicken)
KEGG pathway tpai00500
Class: Metabolism > Carbohydrate metabolism

[Modules complete in this genome]
Glycogen degradation, glycogen => glucose-6P (M00855)
Glycogen biosynthesis, glucose-1P => glycogen/starch (M00854)
